Photosystem II in Roseococcus microcysteis NIBR12

Genome GCF_014764365.1 (Alphaproteobacteria); 1 of 26 orthologous groups present.

- PsbD, Photosystem II reaction center D2, PsbD (COG5719): ICW72_RS01410 (WP_191084597.1, 318 aa)
Not found in this genome: PsbA (COG5716), PsbB (COG5717), PsbC (COG5718), PsbE (COG5720), PsbF (COG5721), PsbH (COG5722), PsbI (COG5723), PsbJ (COG5724), PsbK (COG5725), PsbL (COG5726), PsbM (COG5727), PsbN (COG5728), PsbO (COG5729), PsbP (COG5730), PsbT (COG5731), PsbW (COG5732), PsbX (COG5733), PsbY (COG5734), PsbZ (COG5735), Psb27 (COG5736), PsbU (COG5737), PsbV (COG5738), PsbQ (COG5739), THF1 (COG5740), Ycf12 (COG5741)
